Organism: Chenopodium quinoa
Source: MapMan bin assignment (MapMan store resource 546)

Genes assigned to this bin (2):
- aur62025366-ra
- aur62028384-ra

MapMan bin: External stimuli response > temperature > sensing and signalling > transcriptional coactivator (HEMERA)
Identifier: 26.4.1.3
Parent bin: External stimuli response > temperature > sensing and signalling
